L-proline biosynthesis in Chitinasiproducens palmae

Class: Amino-acid biosynthesis. Proteins placed by automatic annotation (unreviewed entries).

Sub-pathway: L-glutamate 5-semialdehyde from L-glutamate
Step 1 of 2: glutamate 5-kinase (EC 2.7.2.11). Genes: proB (SAMN05216551_108192, A0A1H2PSK0)
  L-glutamate + ATP = L-glutamyl 5-phosphate + ADP [RHEA:14877]
Step 2 of 2: glutamate-5-semialdehyde dehydrogenase (EC 1.2.1.41). Genes: proA (SAMN05216551_108151, A0A1H2PRK2)
  L-glutamate 5-semialdehyde + phosphate + NADP(+) = L-glutamyl 5-phosphate + NADPH + H(+) [RHEA:19541]

Sub-pathway: L-proline from L-glutamate 5-semialdehyde
Step 1 of 1: pyrroline-5-carboxylate reductase (EC 1.5.1.2). Genes: proC (SAMN05216551_108118, A0A1H2PRD9)
  L-proline + NADP(+) = (S)-1-pyrroline-5-carboxylate + NADPH + 2 H(+) [RHEA:14109]
  L-proline + NAD(+) = (S)-1-pyrroline-5-carboxylate + NADH + 2 H(+) [RHEA:14105]
